Phosphatidylethanolamine biosynthesis in Swingsia samuiensis

Class: Phospholipid metabolism. Proteins placed by automatic annotation (unreviewed entries).

Sub-pathway: phosphatidylethanolamine from CDP-diacylglycerol
Step 2 of 2: phosphatidylserine decarboxylase (EC 4.1.1.65). Genes: psd (E3D00_01580, A0A4Y6UFR3)
  a 1,2-diacyl-sn-glycero-3-phospho-L-serine + H(+) = a 1,2-diacyl-sn-glycero-3-phosphoethanolamine + CO2 [RHEA:20828]
